Arginine biosynthesis - Bison bison bison (American bison)
KEGG pathway bbis00220
Organism: Bison bison bison (American bison) (Eukaryotes > Animals > Mammals > Artiodactyla)
The steps and any description are KEGG's general ones. This genome's genes are matched to them by orthology.
Class: Metabolism > Amino acid metabolism

[Urea cycle (module M00029, partly present)]
Step 1: Ammonia => Carbamoyl phosphate. 2 ATP + Ammonia + CO2 + H2O <=> 2 ADP + Orthophosphate + Carbamoyl phosphate (R00149, EC 6.3.4.16). Catalysed by carbamoyl-phosphate synthase (ammonia): CPS1 (105003728).
Step 2: Carbamoyl phosphate + L-Ornithine => L-Citrulline. Reaction R01398. No gene is listed for this step.
Step 3: L-Citrulline + L-Aspartate => N-(L-Arginino)succinate. ATP + L-Citrulline + L-Aspartate <=> AMP + Diphosphate + N-(L-Arginino)succinate (R01954, EC 6.3.4.5). Catalysed by argininosuccinate synthase: ASS1 (105000790).
Step 4: N-(L-Arginino)succinate => L-Arginine + Fumarate. N-(L-Arginino)succinate <=> Fumarate + L-Arginine (R01086, EC 4.3.2.1). Catalysed by argininosuccinate lyase: ASL (104986780).
Step 5: L-Arginine => L-Ornithine + Urea. L-Arginine + H2O <=> L-Ornithine + Urea (R00551, EC 3.5.3.1). Catalysed by arginase: ARG1 (104988377), ARG2 (104993453).

[Ornithine-ammonia cycle (module M00978, partly present)]
Step 1: Ammonia => L-Glutamine. ATP + L-Glutamate + Ammonia <=> ADP + Orthophosphate + L-Glutamine (R00253, EC 6.3.1.2). Catalysed by glutamine synthetase: GLUL (104998093).
Step 2: L-Glutamine => Carbamoyl phosphate. 2 ATP + L-Glutamine + HCO3- + H2O <=> 2 ADP + Orthophosphate + L-Glutamate + Carbamoyl phosphate (R00575, EC 6.3.5.5). Catalysed by carbamoyl-phosphate synthase / aspartate carbamoyltransferase / dihydroorotase: CAD (104989128).
Step 3: Carbamoyl phosphate => L-Citrulline. Reaction R01398. No gene is listed for this step.
Step 4: L-Citrulline => N-(L-Arginino)succinate. Reaction R01954 (ASS1), as in step 3 of module M00029.
Step 5: N-(L-Arginino)succinate => L-Arginine. Reaction R01086 (ASL), as in step 4 of module M00029.
Step 6: L-Arginine => CO2 + Ammonia. Reaction R13308. No gene is listed for this step.

[Further reactions]
- L-Glutamate => N-Acetyl-L-glutamate. Acetyl-CoA + L-Glutamate <=> CoA + N-Acetyl-L-glutamate (R00259, EC 2.3.1.1). Catalysed by N-acetylglutamate synthase: NAGS (104982997).
- N-Acetylornithine => L-Ornithine. N-Acetylornithine + H2O <=> Acetate + L-Ornithine (R00669, EC 3.5.1.14). Catalysed by aminoacylase: ACY1 (104997150).
- L-Glutamate <=> Ammonia. L-Glutamate + NAD+ + H2O <=> 2-Oxoglutarate + Ammonia + NADH + H+ (R00243, EC 1.4.1.3). Catalysed by glutamate dehydrogenase (NAD(P)+): GLUD1 (104998988).
- L-Glutamate <=> Ammonia. L-Glutamate + NADP+ + H2O <=> 2-Oxoglutarate + Ammonia + NADPH + H+ (R00248, EC 1.4.1.3). Catalysed by glutamate dehydrogenase (NAD(P)+): GLUD1.
- L-Arginine <=> L-Citrulline. 2 L-Arginine + 4 Oxygen + 3 NADPH + 3 H+ <=> 2 Nitric oxide + 2 L-Citrulline + 3 NADP+ + 4 H2O (R00557, EC 1.14.13.39). Catalysed by nitric-oxide synthase, brain: NOS1 (104980001); nitric-oxide synthase, inducible: NOS2 (105003971); nitric-oxide synthase, endothelial: NOS3 (105001191).
- L-Glutamine => Ammonia. L-Glutamine + H2O <=> L-Glutamate + Ammonia (R00256, EC 3.5.1.2, 6.3.5.5). Catalysed by glutaminase: GLS2 (104988087), GLS (105003592); carbamoyl-phosphate synthase / aspartate carbamoyltransferase / dihydroorotase: CAD.
- 2-Oxoglutarate => L-Glutamate. L-Alanine + 2-Oxoglutarate <=> Pyruvate + L-Glutamate (R00258, EC 2.6.1.2). Catalysed by alanine transaminase: GPT (104986881), GPT2 (104991439).
- 2-Oxoglutarate => L-Glutamate. L-Aspartate + 2-Oxoglutarate <=> Oxaloacetate + L-Glutamate (R00355, EC 2.6.1.1). Catalysed by aspartate aminotransferase, cytoplasmic: GOT1L1 (104987729), GOT1 (105002731); aspartate aminotransferase, mitochondrial: GOT2 (105004276).
